Organism: Chlamydomonas reinhardtii
Source: MapMan bin assignment (PLAZA 5.0)

Genes assigned to this bin (1):
- CHLRE_10g436600v5 (uncharacterized protein)

MapMan bin: Protein biosynthesis > organelle machinery > plastidial ribosome > plastidial ribosome-associated proteins > ribosome biogenesis factor (RsgA)
Identifier: 17.7.2.3.4
Parent bin: Protein biosynthesis > organelle machinery > plastidial ribosome > plastidial ribosome-associated proteins
